A KEGG organism pathway
Organism: Achromobacter aegrifaciens (Prokaryotes > Bacteria > Betaproteobacteria > Achromobacter)
Genes are placed on KEGG's reference pathway by orthology. The organism may not use every step.

## Reaction sequence 1 (genes listed for only part of it)
(1) L-Aspartate => 4-Phospho-L-aspartate. ATP + L-Aspartate <=> ADP + 4-Phospho-L-aspartate (R00480, EC 2.7.2.4). Catalysed by aspartate kinase: RA224_10380.
(2) 4-Phospho-L-aspartate => L-Aspartate 4-semialdehyde. L-Aspartate 4-semialdehyde + Orthophosphate + NADP+ <=> 4-Phospho-L-aspartate + NADPH + H+ (R02291, EC 1.2.1.11). Catalysed by aspartate-semialdehyde dehydrogenase: asd (RA224_08755), asd (RA224_21925).
(3) L-Aspartate 4-semialdehyde <=> L-Homoserine. L-Homoserine + NAD+ <=> L-Aspartate 4-semialdehyde + NADH + H+ (R01773, EC 1.1.1.3). Catalysed by homoserine dehydrogenase: RA224_23330. Alternatively: L-Homoserine + NADP+ <=> L-Aspartate 4-semialdehyde + NADPH + H+ (R01775, EC 1.1.1.3). Catalysed by homoserine dehydrogenase: RA224_23330.
(4) L-Homoserine <=> O-Succinyl-L-homoserine. Succinyl-CoA + L-Homoserine <=> CoA + O-Succinyl-L-homoserine (R01777, EC 2.3.1.46). Catalysed by homoserine O-acetyltransferase/O-succinyltransferase: RA224_02340, RA224_25465.
(5) O-Succinyl-L-homoserine => L-Cystathionine. Reaction R03260. No gene is listed for this step.
(6) From the product of step 3: L-Homoserine => O-Phospho-L-homoserine. Reaction R01771. No gene is listed for this step.
(7) O-Phospho-L-homoserine => L-Cystathionine. Reaction R13363. No gene is listed for this step.
(8) L-Cystathionine => L-Homocysteine. L-Cystathionine + H2O <=> L-Homocysteine + Ammonia + Pyruvate (R01286, EC 4.4.1.13). Catalysed by cysteine-S-conjugate beta-lyase: metC (RA224_00510), metC (RA224_03395).
(9) L-Homocysteine => L-Methionine. 5-Methyltetrahydrofolate + L-Homocysteine <=> Tetrahydrofolate + L-Methionine (R00946, EC 2.1.1.13). Catalysed by 5-methyltetrahydrofolate--homocysteine methyltransferase: metH (RA224_02485). Alternatively: 5-Methyltetrahydropteroyltri-L-glutamate + L-Homocysteine <=> Tetrahydropteroyltri-L-glutamate + L-Methionine (R04405, EC 2.1.1.14). Catalysed by 5-methyltetrahydropteroyltriglutamate--homocysteine methyltransferase: RA224_20100, metE (RA224_23485).

## Reaction sequence 2 (genes listed for only part of it)
(1) L-Methionine => S-Adenosyl-L-methionine. Orthophosphate + Diphosphate + S-Adenosyl-L-methionine <=> ATP + L-Methionine + H2O (R00177, EC 2.5.1.6). Catalysed by S-adenosylmethionine synthetase: metK (RA224_31040).
(2) S-Adenosyl-L-methionine => S-Adenosyl-L-homocysteine. Reaction R04858. No gene is listed for this step.
(3) S-Adenosyl-L-homocysteine => L-Homocysteine. S-Adenosyl-L-homocysteine + H2O <=> Adenosine + L-Homocysteine (R00192, EC 3.13.2.1). Catalysed by adenosylhomocysteinase: ahcY (RA224_30985).
(4) L-Serine + L-Homocysteine => L-Cystathionine. Reaction R01290. No gene is listed for this step.

## Further reactions
  S-Adenosyl-L-methionine => S-Adenosylmethioninamine. S-Adenosyl-L-methionine + H+ <=> S-Adenosylmethioninamine + CO2 (R00178, EC 4.1.1.50). Catalysed by S-adenosylmethionine decarboxylase: speD (RA224_11125).
  S-Adenosylmethioninamine => 5'-Methylthioadenosine. S-Adenosylmethioninamine + Putrescine <=> 5'-Methylthioadenosine + Spermidine (R01920, EC 2.5.1.16). Catalysed by spermidine synthase: RA224_01220, RA224_11100, RA224_21330, RA224_17060.
  5'-Methylthioadenosine => 5-Methylthio-D-ribose. 5'-Methylthioadenosine + H2O <=> Adenine + 5-Methylthio-D-ribose (R01401, EC 3.2.2.9). Catalysed by adenosylhomocysteine nucleosidase: RA224_04095.
  5'-Methylthioadenosine => S-Methyl-5-thio-D-ribose 1-phosphate. 5'-Methylthioadenosine + Orthophosphate <=> Adenine + S-Methyl-5-thio-D-ribose 1-phosphate (R01402, EC 2.4.2.28). Catalysed by purine-nucleoside/S-methyl-5'-thioadenosine phosphorylase / adenosine deaminase: pgeF (RA224_24515).
  4-Methylthio-2-oxobutanoic acid => L-Methionine. 4-Methylthio-2-oxobutanoic acid + L-Glutamate <=> L-Methionine + 2-Oxoglutarate (R07396, EC 2.6.1.57). Catalysed by aromatic-amino-acid transaminase: RA224_03480, RA224_13280.
  S-Adenosyl-L-homocysteine => S-Ribosyl-L-homocysteine. S-Adenosyl-L-homocysteine + H2O <=> S-Ribosyl-L-homocysteine + Adenine (R00194, EC 3.2.2.9). Catalysed by adenosylhomocysteine nucleosidase: RA224_04095.
  L-Serine <=> O-Acetyl-L-serine. L-Serine + Acetyl-CoA <=> O-Acetyl-L-serine + CoA (R00586, EC 2.3.1.30). Catalysed by serine O-acetyltransferase: epsC (RA224_10715).
  L-Methionine => Methanethiol. L-Methionine + H2O <=> Methanethiol + Ammonia + 2-Oxobutanoate (R00654, EC 4.4.1.11). Catalysed by methionine-gamma-lyase: RA224_11615, RA224_14925.
  Methanethiol => L-Methionine. O-Acetyl-L-homoserine + Methanethiol <=> L-Methionine + Acetate (R00651, EC 2.5.1.49). Catalysed by O-acetylhomoserine (thiol)-lyase: RA224_17910, RA224_23050.
  L-Homoserine => O-Acetyl-L-homoserine. Acetyl-CoA + L-Homoserine <=> CoA + O-Acetyl-L-homoserine (R01776, EC 2.3.1.31). Catalysed by homoserine O-acetyltransferase/O-succinyltransferase: RA224_02340, RA224_25465.
  O-Acetyl-L-homoserine => L-Homocysteine. O-Acetyl-L-homoserine + Hydrogen sulfide <=> L-Homocysteine + Acetate (R01287, EC 2.5.1.49). Catalysed by O-acetylhomoserine (thiol)-lyase: RA224_17910, RA224_23050.
  O-Acetyl-L-homoserine => L-Homocysteine. O-Acetyl-L-homoserine + Thiosulfate + Thioredoxin + H+ <=> L-Homocysteine + Sulfite + Thioredoxin disulfide + Acetate (R02026). Catalysed by O-acetylhomoserine (thiol)-lyase: RA224_17910, RA224_23050.
  2-Oxobutanoate <=> (S)-2-Aminobutanoate. (S)-2-Aminobutanoate + 2-Oxoglutarate <=> 2-Oxobutanoate + L-Glutamate (R10991, EC 2.6.1.42). Catalysed by branched-chain amino acid aminotransferase: RA224_25290, RA224_27305.
  (S)-2-Aminobutanoate => gamma-L-Glutamyl-L-2-aminobutyrate. ATP + L-Glutamate + (S)-2-Aminobutanoate <=> ADP + Orthophosphate + gamma-L-Glutamyl-L-2-aminobutyrate (R10993, EC 6.3.2.2). Catalysed by glutamate---cysteine ligase: gshA (RA224_02285).
  gamma-L-Glutamyl-L-2-aminobutyrate => Ophthalmate. ATP + gamma-L-Glutamyl-L-2-aminobutyrate + Glycine <=> ADP + Orthophosphate + Ophthalmate (R10994, EC 6.3.2.3). Catalysed by glutathione synthase: gshB (RA224_21435).
  L-Cysteine <=> Pyruvate. L-Cysteine + H2O <=> Hydrogen sulfide + Pyruvate + Ammonia (R00782, EC 4.4.1.13). Catalysed by cysteine-S-conjugate beta-lyase: metC.
  3-Sulfino-L-alanine <=> L-Alanine + Sulfur dioxide (R00863, EC 4.1.1.12). Catalysed by aspartate 4-decarboxylase: RA224_24140.
  3-Sulfino-L-alanine => 3-Sulfinylpyruvate. 3-Sulfino-L-alanine + 2-Oxoglutarate <=> 3-Sulfinylpyruvate + L-Glutamate (R02619, EC 2.6.1.1). Catalysed by aspartate aminotransferase: RA224_15500.
  Mercaptopyruvate => 3-Mercaptolactate. 3-Mercaptolactate + NAD+ <=> Mercaptopyruvate + NADH + H+ (R03104, EC 1.1.1.27). Catalysed by L-lactate dehydrogenase: RA224_30670.
  Mercaptopyruvate => Pyruvate. Mercaptopyruvate + Thioredoxin <=> Hydrogen sulfide + Pyruvate + Thioredoxin disulfide (R03105, EC 2.8.1.2). Catalysed by thiosulfate/3-mercaptopyruvate sulfurtransferase: RA224_08675, RA224_23755.
  L-Cysteine <=> Mercaptopyruvate. L-Cysteine + 2-Oxoglutarate <=> Mercaptopyruvate + Glutamate (R00896, EC 2.6.1.1). Catalysed by aspartate aminotransferase: RA224_15500.
  L-Cysteate <=> 3-Sulfopyruvate. L-Cysteate + 2-Oxoglutarate <=> 3-Sulfopyruvate + L-Glutamate (R02433, EC 2.6.1.1). Catalysed by aspartate aminotransferase: RA224_15500.
  L-Cystine => Thiocysteine. L-Cystine + H2O <=> Pyruvate + Ammonia + Thiocysteine (R02408, EC 4.4.1.13). Catalysed by cysteine-S-conjugate beta-lyase: metC.
  L-Serine => Dehydroalanine. L-Serine <=> Dehydroalanine + H2O (R00590, EC 4.3.1.17). Catalysed by L-serine dehydratase: RA224_23775; L-serine/L-threonine ammonia-lyase: RA224_28925.
  O-Phospho-L-serine <=> 3-Phosphonooxypyruvate. O-Phospho-L-serine + 2-Oxoglutarate <=> 3-Phosphonooxypyruvate + L-Glutamate (R04173, EC 2.6.1.52). Catalysed by phosphoserine aminotransferase: serC (RA224_03820), serC (RA224_24250).
  3-Phosphonooxypyruvate <=> 3-Phospho-D-glycerate. 3-Phospho-D-glycerate + NAD+ <=> 3-Phosphonooxypyruvate + NADH + H+ (R01513, EC 1.1.1.95). Catalysed by D-3-phosphoglycerate dehydrogenase / 2-oxoglutarate reductase: serA (RA224_02395), RA224_12110, RA224_27210.
  1-Aminocyclopropane-1-carboxylate => 2-Oxobutanoate. 1-Aminocyclopropane-1-carboxylate + H2O <=> 2-Oxobutanoate + Ammonia (R00997, EC 3.5.99.7). Catalysed by 1-aminocyclopropane-1-carboxylate deaminase: RA224_24620.
  O-Acetyl-L-serine => S-Sulfo-L-cysteine. O-Acetyl-L-serine + Thiosulfate <=> S-Sulfo-L-cysteine + Acetate (R03132, EC 2.5.1.144). Catalysed by S-sulfo-L-cysteine synthase (O-acetyl-L-serine-dependent): cysM (RA224_24185).
  L-Methionine S-oxide => L-Methionine. L-Methionine + Thioredoxin disulfide + H2O <=> L-Methionine S-oxide + Thioredoxin (R02025, EC 1.8.4.14). Catalysed by L-methionine (R)-S-oxide reductase: RA224_31400.
  (S)-3-Sulfolactate <=> 3-Sulfopyruvate. (S)-3-Sulfolactate + NAD+ <=> 3-Sulfopyruvate + NADH + H+ (R05693, EC 1.1.1.310). Catalysed by (S)-sulfolactate dehydrogenase: RA224_02315.
  (2R)-3-Sulfolactate <=> 3-Sulfopyruvate. (2R)-3-Sulfolactate + NAD+ <=> 3-Sulfopyruvate + NADH + H+ (R07136, EC 1.1.1.37). Catalysed by malate dehydrogenase: RA224_24700.
  (2R)-3-Sulfolactate <=> 3-Sulfopyruvate. (2R)-3-Sulfolactate + NADP+ <=> 3-Sulfopyruvate + NADPH + H+ (R07137, EC 1.1.1.338). Catalysed by (2R)-3-sulfolactate dehydrogenase (NADP+): RA224_02310.
  (2R)-3-Sulfolactate => HSO3- + Pyruvate. (2R)-3-Sulfolactate <=> Pyruvate + HSO3- (R07633, EC 4.4.1.24). Catalysed by (2R)-sulfolactate sulfo-lyase subunit alpha: RA224_02330; (2R)-sulfolactate sulfo-lyase subunit beta: RA224_02325.

## Compounds on the reference map, across all species
S-Adenosyl-L-methionine; S-Adenosyl-L-homocysteine; Pyruvate; L-Alanine; L-Aspartate; Glutathione; Sulfate; L-Serine; L-Methionine; Sulfite; L-Cysteine; 2-Oxobutanoate; L-Homocysteine; 5'-Methylthioadenosine; 3-Phospho-D-glycerate; L-Homoserine; Hydrogen sulfide; Methanethiol; L-Aspartate 4-semialdehyde; L-Cystine; L-Cysteate; 3-Sulfino-L-alanine; D-Cysteine; Mercaptopyruvate; O-Acetyl-L-serine; O-Phospho-L-serine; O-Acetyl-L-homoserine; O-Succinyl-L-homoserine; S-Adenosylmethioninamine; 4-Methylthio-2-oxobutanoic acid; 1-Aminocyclopropane-1-carboxylate; L-Homocystine; Thiocysteine; Dehydroalanine; L-Cystathionine; (S)-2-Aminobutanoate; L-Methionine S-oxide; 4-Phospho-L-aspartate; 5-Methylthio-D-ribose; N-Formylmethionine; 3-Phosphonooxypyruvate; S-Inosyl-L-homocysteine; S-Ribosyl-L-homocysteine; S-Methyl-5-thio-D-ribose 1-phosphate; S-Methyl-5-thio-D-ribulose 1-phosphate; Nicotianamine; Aminoacyl-L-methionine; S-Glutathionyl-L-cysteine; 3-Sulfinylpyruvate; 3-Sulfopyruvate; 3-Mercaptolactate; S-Sulfo-L-cysteine; Ethylene; 3-(Methylthio)propanoate; Sulfur dioxide; 1-Deoxy-D-xylulose 5-phosphate; HSO3-; (S)-3-Sulfolactate; (2R)-3-Sulfolactate; 1,2-Dihydroxy-5-(methylthio)pent-1-en-3-one; 2,3-Diketo-5-methylthiopentyl-1-phosphate; 2-Hydroxy-3-keto-5-methylthiopentenyl-1-phosphate; N-Acyl-L-homoserine lactone; 5'-S-Methyl-5'-thioinosine; gamma-L-Glutamyl-L-2-aminobutyrate; Ophthalmate; S-Methyl-1-thio-D-xylulose 5-phosphate

Name of this pathway: Cysteine and methionine metabolism - Achromobacter aegrifaciens
KEGG pathway aaeg00270
Class: Metabolism > Amino acid metabolism

Cysteine and methionine are sulfur-containing amino acids. Cysteine is synthesized from serine through different pathways in different organism groups. In bacteria and plants, cysteine is converted from serine (via acetylserine) by transfer of hydrogen sulfide. In animals, methionine-derived homocysteine is used as sulfur source and its condensation product with serine (cystathionine) is converted to cysteine. Cysteine is metabolized to pyruvate in multiple routes. Methionine is an essential amino acid, which animals cannot synthesize. In bacteria and plants, methionine is synthesized from aspartate. S-Adenosylmethionine (SAM), synthesized from methionine and ATP, is a methyl group donor in many important transfer reactions including DNA methylation for regulation of gene expression. SAM may also be used to regenerate methionine in the methionine salvage pathway.

## Related pathways
  Glycolysis / Gluconeogenesis; Alanine, aspartate and glutamate metabolism; Glycine, serine and threonine metabolism; Valine, leucine and isoleucine biosynthesis; Taurine and hypotaurine metabolism; Glutathione metabolism; Pyruvate metabolism; Propanoate metabolism; Pantothenate and CoA biosynthesis; Terpenoid backbone biosynthesis; Sulfur metabolism
